# Methane metabolism - Photobacterium atrarenae
KEGG pathway pate00680
Organism: Photobacterium atrarenae (Prokaryotes > Bacteria > other Gammaproteobacteria > Photobacterium)
Genes are placed on KEGG's reference pathway by orthology. The organism may not use every step.
Only part of this genome's gene assignments is listed here.
Class: Metabolism > Energy metabolism

[Serine biosynthesis, glycerate-3P => serine (module M00020, complete in this genome)]
1. 3-Phospho-D-glycerate => 3-Phosphonooxypyruvate. 3-Phospho-D-glycerate + NAD+ <=> 3-Phosphonooxypyruvate + NADH + H+ (R01513, EC 1.1.1.95). Catalysed by D-3-phosphoglycerate dehydrogenase / 2-oxoglutarate reductase: serA (NNL38_02310), NNL38_08660.
2. 3-Phosphonooxypyruvate => O-Phospho-L-serine. O-Phospho-L-serine + 2-Oxoglutarate <=> 3-Phosphonooxypyruvate + L-Glutamate (R04173, EC 2.6.1.52). Catalysed by phosphoserine aminotransferase: serC (NNL38_05325).
3. O-Phospho-L-serine => L-Serine. O-Phospho-L-serine + H2O <=> L-Serine + Orthophosphate (R00582, EC 3.1.3.3). Catalysed by phosphoserine phosphatase: serB (NNL38_12970).

[Formaldehyde assimilation, serine pathway (module M00346, partly present)]
1. Glycine => L-Serine. 5,10-Methylenetetrahydrofolate + Glycine + H2O <=> Tetrahydrofolate + L-Serine (R00945, EC 2.1.2.1). Catalysed by glycine hydroxymethyltransferase: NNL38_12375, NNL38_18175, NNL38_23245.
2. L-Serine => Hydroxypyruvate. L-Serine + Glyoxylate <=> Hydroxypyruvate + Glycine (R00588, EC 2.6.1.45). Catalysed by alanine-glyoxylate transaminase / serine-glyoxylate transaminase / serine-pyruvate transaminase: NNL38_01495, NNL38_19730.
3. Hydroxypyruvate => D-Glycerate. D-Glycerate + NAD+ <=> Hydroxypyruvate + NADH + H+ (R01388, EC 1.1.1.29). Catalysed by glycerate dehydrogenase: NNL38_14120.
4. D-Glycerate => 2-Phospho-D-glycerate. D-Glycerate + ATP <=> 2-Phospho-D-glycerate + ADP (R08572, EC 2.7.1.165). Catalysed by glycerate 2-kinase: NNL38_21970.
5. 2-Phospho-D-glycerate <=> Phosphoenolpyruvate. 2-Phospho-D-glycerate <=> Phosphoenolpyruvate + H2O (R00658, EC 4.2.1.11). Catalysed by enolase 1/2/3: eno (NNL38_02475).
6. Phosphoenolpyruvate => Oxaloacetate. Orthophosphate + Oxaloacetate <=> H2O + Phosphoenolpyruvate + CO2 (R00345, EC 4.1.1.31). Catalysed by phosphoenolpyruvate carboxylase: ppc (NNL38_01035).
7. Oxaloacetate => (S)-Malate. (S)-Malate + NAD+ <=> Oxaloacetate + NADH + H+ (R00342, EC 1.1.1.37). Catalysed by malate dehydrogenase: mdh (NNL38_14205).
8. (S)-Malate => L-Malyl-CoA. Reaction R01256.
9. L-Malyl-CoA => Glyoxylate. Reaction R00473.
10. Glyoxylate => Glycine. Reaction R00588 (NNL38_01495, NNL38_19730), as in step 2 of module M00346.

[Formaldehyde assimilation, xylulose monophosphate pathway (module M00344, partly present)]
1. Formaldehyde => Glycerone. Reaction R01440.
2. Glycerone => Glycerone phosphate. Reaction R01011.
3. Glycerone phosphate <=> D-Fructose 1,6-bisphosphate. D-Fructose 1,6-bisphosphate <=> Glycerone phosphate + D-Glyceraldehyde 3-phosphate (R01068, EC 4.1.2.13). Catalysed by fructose-bisphosphate aldolase, class II: fbaA (NNL38_02280).
4. D-Fructose 1,6-bisphosphate => D-Fructose 6-phosphate. D-Fructose 1,6-bisphosphate + H2O <=> D-Fructose 6-phosphate + Orthophosphate (R00762, EC 3.1.3.11). Catalysed by fructose-1,6-bisphosphatase II: glpX (NNL38_00940); fructose-1,6-bisphosphatase I: fbp (NNL38_14240).

[Further reactions]
- Acetate <=> Acetyl phosphate. ATP + Acetate <=> ADP + Acetyl phosphate (R00315, EC 2.7.2.1). Catalysed by acetate kinase: NNL38_03790, NNL38_19715.
- Acetyl phosphate <=> Acetyl-CoA. Acetyl-CoA + Orthophosphate <=> CoA + Acetyl phosphate (R00230, EC 2.3.1.8). Catalysed by phosphate acetyltransferase: pta (NNL38_09540); phosphate acetyltransferase: pta (NNL38_03785).
- Acetate <=> Acetyl-CoA. ATP + Acetate + CoA <=> AMP + Diphosphate + Acetyl-CoA (R00235, EC 6.2.1.1). Catalysed by acetyl-CoA synthetase: acs (NNL38_14955).
- (2R)-3-Sulfolactate => 3-Sulfopyruvate. (2R)-3-Sulfolactate + NAD+ <=> 3-Sulfopyruvate + NADH + H+ (R07136, EC 1.1.1.37). Catalysed by malate dehydrogenase: mdh.
- D-Fructose 6-phosphate => D-Fructose 1,6-bisphosphate. ATP + D-Fructose 6-phosphate <=> ADP + D-Fructose 1,6-bisphosphate (R00756, EC 2.7.1.11). Catalysed by 6-phosphofructokinase 1: pfkA (NNL38_00910).
- L-Serine => 5,10-Methylenetetrahydromethanopterin. L-Serine + 5,6,7,8-Tetrahydromethanopterin <=> 5,10-Methylenetetrahydromethanopterin + Glycine + H2O (R09099, EC 2.1.2.1). Catalysed by glycine hydroxymethyltransferase: NNL38_12375, NNL38_18175, NNL38_23245.
- 2-Phospho-D-glycerate <=> 3-Phospho-D-glycerate (R01518, EC 5.4.2.12). Catalysed by 2,3-bisphosphoglycerate-independent phosphoglycerate mutase: gpmM (NNL38_00865).
- Pyruvate => Phosphoenolpyruvate. ATP + Pyruvate + H2O <=> AMP + Phosphoenolpyruvate + Orthophosphate (R00199, EC 2.7.9.2). Catalysed by pyruvate, water dikinase: ppsA (NNL38_06860).
- S-(Hydroxymethyl)glutathione => S-Formylglutathione. S-(Hydroxymethyl)glutathione + NAD+ <=> S-Formylglutathione + NADH + H+ (R06983, EC 1.1.1.284). Catalysed by S-(hydroxymethyl)glutathione dehydrogenase / alcohol dehydrogenase: NNL38_12410.
- S-Formylglutathione => Formate. S-Formylglutathione + H2O <=> Formate + Glutathione (R00527, EC 3.1.2.12). Catalysed by S-formylglutathione hydrolase: fghA (NNL38_12415).
- Methylamine => N-Methyl-L-glutamate. Methylamine + L-Glutamate <=> Ammonia + N-Methyl-L-glutamate (R01586, EC 2.1.1.21). Catalysed by methylamine---glutamate N-methyltransferase subunit C: NNL38_23320.
- Trimethylamine N-oxide => Trimethylamine. Trimethylamine + 2 Ferricytochrome c + H2O <=> Trimethylamine N-oxide + 2 Ferrocytochrome c + 2 H+ (R02560, EC 1.7.2.3). Catalysed by trimethylamine-N-oxide reductase (cytochrome c): torA (NNL38_06630).

[Other genes on the map]
- torC (NNL38_06635): (GenBank) pentaheme c-type cytochrome TorC [K03532]
- torD (NNL38_06625): (GenBank) molecular chaperone TorD [K03533]

[Modules complete in this genome]
- Serine biosynthesis, glycerate-3P => serine (M00020)
